Pathway: Citrate cycle (TCA cycle) - Streptomyces stoeckheimensis
KEGG pathway ssto00020
Organism: Streptomyces stoeckheimensis (Prokaryotes > Bacteria > Actinomycetota > Streptomyces)
Projected from a reference pathway through KEGG orthologs, so not all of it need apply to this organism.
Only part of this genome's gene assignments is listed here.
Class: Metabolism > Carbohydrate metabolism

The citrate cycle (TCA cycle, Krebs cycle) is an important aerobic pathway for the final steps of the oxidation of carbohydrates and fatty acids. The cycle starts with acetyl-CoA, the activated form of acetate, derived from glycolysis and pyruvate oxidation for carbohydrates and from beta oxidation of fatty acids. The two-carbon acetyl group in acetyl-CoA is transferred to the four-carbon compound of oxaloacetate to form the six-carbon compound of citrate. In a series of reactions two carbons in citrate are oxidized to CO2 and the reaction pathway supplies NADH for use in the oxidative phosphorylation and other metabolic processes. The pathway also supplies important precursor metabolites including 2-oxoglutarate. At the end of the cycle the remaining four-carbon part is transformed back to oxaloacetate. According to the genome sequence data, many organisms seem to lack genes for the full cycle, but contain genes for specific segments.

Pyruvate oxidation, pyruvate => acetyl-CoA (module M00307, complete in this genome):
1. Pyruvate + Thiamin diphosphate => 2-(alpha-Hydroxyethyl)thiamine diphosphate. Pyruvate + Thiamin diphosphate <=> 2-(alpha-Hydroxyethyl)thiamine diphosphate + CO2 (R00014, EC 1.2.4.1). Catalysed by pyruvate dehydrogenase E1 component: aceE (ACE1OC_27970), aceE (ACE1OC_29060).
2. 2-(alpha-Hydroxyethyl)thiamine diphosphate + Enzyme N6-(lipoyl)lysine <=> [Dihydrolipoyllysine-residue acetyltransferase] S-acetyldihydrolipoyllysine + Thiamin diphosphate (R03270, EC 1.2.4.1). Catalysed by pyruvate dehydrogenase E1 component: aceE.
3. [Dihydrolipoyllysine-residue acetyltransferase] S-acetyldihydrolipoyllysine <=> Acetyl-CoA + Enzyme N6-(dihydrolipoyl)lysine. Acetyl-CoA + Enzyme N6-(dihydrolipoyl)lysine <=> CoA + [Dihydrolipoyllysine-residue acetyltransferase] S-acetyldihydrolipoyllysine (R02569, EC 2.3.1.12). Catalysed by pyruvate dehydrogenase E2 component (dihydrolipoyllysine-residue acetyltransferase): sucB (ACE1OC_29070).
Alternative to steps 1-3: Pyruvate => Acetyl-CoA. Pyruvate + CoA + NAD+ <=> Acetyl-CoA + CO2 + NADH + H+ (R00209, EC 1.2.1.104). Catalysed by pyruvate dehydrogenase E1 component: aceE; dihydrolipoyl dehydrogenase: lpdA (ACE1OC_29075), lpdA (ACE1OC_37190); pyruvate dehydrogenase E2 component (dihydrolipoyllysine-residue acetyltransferase): sucB.
4. Enzyme N6-(dihydrolipoyl)lysine <=> Enzyme N6-(lipoyl)lysine. Enzyme N6-(dihydrolipoyl)lysine + NAD+ <=> Enzyme N6-(lipoyl)lysine + NADH + H+ (R07618, EC 1.8.1.4). Catalysed by dihydrolipoyl dehydrogenase: lpdA.

Citrate cycle, first carbon oxidation, oxaloacetate => 2-oxoglutarate (module M00010, complete in this genome):
1. Oxaloacetate + Acetyl-CoA <=> Citrate. Reaction R00351.
2. Citrate <=> Isocitrate. Citrate <=> cis-Aconitate + H2O (R01325, EC 4.2.1.3). Catalysed by aconitate hydratase A / 2-methylisocitrate dehydratase: acnA (ACE1OC_10180). Then: Isocitrate <=> cis-Aconitate + H2O (R01900, EC 4.2.1.3). Catalysed by aconitate hydratase A / 2-methylisocitrate dehydratase: acnA. Alternatively: Citrate <=> Isocitrate (R01324, EC 4.2.1.3). Catalysed by aconitate hydratase A / 2-methylisocitrate dehydratase: acnA.
3. Isocitrate => 2-Oxoglutarate. Reaction R01899 then R00268 or R00267 or R00709.

Further reactions:
Succinyl-CoA <=> Succinate. ATP + Succinate + CoA <=> ADP + Orthophosphate + Succinyl-CoA (R00405, EC 6.2.1.5). Catalysed by succinyl-CoA synthetase alpha subunit: sucD (ACE1OC_16265); succinyl-CoA synthetase beta subunit: sucC (ACE1OC_16270).

Modules complete in this genome:
Citrate cycle, first carbon oxidation, oxaloacetate => 2-oxoglutarate (M00010)
Citrate cycle, second carbon oxidation, 2-oxoglutarate => oxaloacetate (M00011)
Gluconeogenesis, oxaloacetate => fructose-6P (M00003)
Pyruvate oxidation, pyruvate => acetyl-CoA (M00307)
